Biosynthesis of siderophore group nonribosomal peptides - Escherichia coli BL21(DE3)
KEGG pathway ebe01053
Organism: Escherichia coli BL21(DE3) (Prokaryotes > Bacteria > Enterobacteria > Escherichia)
Derived from the reference map by orthology, which does not show that the pathway is active here.
Class: Metabolism > Metabolism of terpenoids and polyketides

Reactions:
  Chorismate <=> Isochorismate (R01717, EC 5.4.4.2). Catalysed by isochorismate synthase: entC (B21_00549); menaquinone-specific isochorismate synthase: menF (B21_02151).
  Isochorismate => (2S,3S)-2,3-Dihydro-2,3-dihydroxybenzoate. Isochorismate + H2O <=> (2S,3S)-2,3-Dihydro-2,3-dihydroxybenzoate + Pyruvate (R03037, EC 3.3.2.1). Catalysed by bifunctional isochorismate lyase / aryl carrier protein: entB (B21_00551).
  (2S,3S)-2,3-Dihydro-2,3-dihydroxybenzoate => 2,3-Dihydroxybenzoate. (2S,3S)-2,3-Dihydro-2,3-dihydroxybenzoate + NAD+ <=> 2,3-Dihydroxybenzoate + NADH + H+ (R01505, EC 1.3.1.28). Catalysed by 2,3-dihydro-2,3-dihydroxybenzoate dehydrogenase: entA (B21_00552).
  2,3-Dihydroxybenzoate => Enterochelin. 6 ATP + 3 2,3-Dihydroxybenzoate + 3 L-Serine <=> Enterochelin + 6 AMP + 6 Diphosphate (R07644, EC 6.3.2.14). Catalysed by bifunctional isochorismate lyase / aryl carrier protein: entB; enterobactin synthetase component D / holo-[acyl-carrier protein] synthase: entD (B21_00538); 2,3-dihydroxybenzoate---[aryl-carrier protein] ligase: entE (B21_00550); L-serine---[L-seryl-carrier protein] ligase: entF (B21_00542).

Other genes on the map:
  entH (B21_00553): proofreading thioesterase in enterobactin biosynthesis [K24147]

Compounds on the reference map, across all species:
Citrate; 2,3-Dihydroxybenzoate; 3,4-Dihydroxybenzoate; Chorismate; Spermidine; Salicylate; Isochorismate; 3-Dehydroshikimate; (2S,3S)-2,3-Dihydro-2,3-dihydroxybenzoate; Enterochelin; Vibriobactin; Pyochelin; Yersiniabactin; Mycobactin S; Corynebactin; Myxochelin A; Myxochelin B; 3,4-Dihydroxybenzoyl-[aryl-carrier protein]; (3,4-Dihydroxybenzoyl)adenylate; N-Citryl-spermidine; N1-(3,4-Dihydroxybenzoyl)-N8-citryl spermidine; N8,N'8-Citryl-bis(spermidine); N1-(3,4-Dihydroxybenzoyl)-N8,N'8-citryl-bis(spermidine); Petrobactin

Related pathways:
  Phenylalanine, tyrosine and tryptophan biosynthesis
